Organism: Triticum aestivum
Source: MapMan bin assignment (PLAZA 5.0)

Genes assigned to this bin (2):
- LOC123113217 (histone-binding protein MSI1 homolog)
- LOC123122733 (histone-binding protein MSI1 homolog)

MapMan bin: Chromatin organisation > post-translational histone modification > histone lysine methylation > class-I histone methyltransferase activities > PRC2 histone methylation complex > VRN/FIS/EMF core subcomplexes > component MSI1
Identifier: 12.3.3.2.1.1.1
Parent bin: Chromatin organisation > post-translational histone modification > histone lysine methylation > class-I histone methyltransferase activities > PRC2 histone methylation complex > VRN/FIS/EMF core subcomplexes
